Multi-process regulation > TOR (Target Of Rapamycin) signalling > TOR kinase substrates > TOR-dependent ribosomal protein S6 kinase (S6K)
Solanum lycopersicum, MapMan bin assignment (PLAZA 5.0)

Identifier: 27.10.2.1
Parent bin: Multi-process regulation > TOR (Target Of Rapamycin) signalling > TOR kinase substrates

Genes assigned to this bin (3):
- LOC101246352 (serine/threonine-protein kinase AtPK1/AtPK6)
- LOC101252563 (serine/threonine-protein kinase AtPK2/AtPK19)
- LOC101261471 (serine/threonine-protein kinase AtPK2/AtPK19)
